Metabolic network seed_Opt224308_1 of Bacillus subtilis (strain 168): one group of reactions.

- ATP:L-glutamate 5-phosphotransferase (rxn00179): ADP + L-glutamyl 5-phosphate <=> ATP + L-glutamate [cytoplasm]. Genes: peg.1314 or peg.1851
- ATP:(R)-glycerate 3-phosphotransferase (rxn01102): ADP + H(+) + (2R)-3-phosphoglycerate <=> (R)-glycerate + ATP [cytoplasm]. Genes: peg.4010
- ATP:4-methyl-5-(2-hydroxyethyl)-thiazole 2-phosphotransferase (rxn03075): ADP + H(+) + 4-methyl-5-(2-phosphooxyethyl)-thiazole <=> ATP + 5-(2-hydroxyethyl)-4-methylthiazole [cytoplasm]. Genes: peg.3835
- ATP:L-homoserine O-phosphotransferase (rxn01300): ADP + O-phospho-L-homoserine + H(+) <=> ATP + L-homoserine [cytoplasm]. Genes: peg.3230
- ATP:NAD+ 2'-phosphotransferase (rxn00077): ADP + NADP(+) + H(+) <=> NAD(+) + ATP [cytoplasm]. Genes: peg.1162
- NAD kinase (dTTP) (rxn10060): NAD(+) + dTTP <=> NADP(+) + dTDP + H(+) [cytoplasm]. Genes: peg.1162
- ATP:dTDP phosphotransferase (rxn01512): ADP + dTTP <=> ATP + dTDP [cytoplasm]. Genes: peg.2277
- ATP:dUDP phosphotransferase (rxn01678): ADP + dUTP <=> ATP + dUDP [cytoplasm]. Genes: peg.2277
- ATP:dCDP phosphotransferase (rxn01673): ADP + dCTP <=> ATP + dCDP [cytoplasm]. Genes: peg.2277
- ATP:dADP phosphotransferase (rxn00839): ADP + dATP <=> ATP + dADP [cytoplasm]. Genes: peg.2277
- ATP:4-amino-2-methyl-5-phosphomethylpyrimidine phosphotransferase (rxn03108): 4-amino-2-methyl-5-(diphosphooxymethyl)pyrimidine + ADP <=> 4-amino-2-methyl-5-(phosphooxymethyl)pyrimidine + ATP [cytoplasm]. Genes: peg.1172 or peg.3807
- ATP:pantothenate 4'-phosphotransferase (rxn12510): ADP + H(+) + (R)-4'-phosphopantothenate <=> ATP + (R)-pantothenate [cytoplasm]. Genes: peg.2381 or peg.70
- ATP:pyruvate,water phosphotransferase (rxn00147): ATP + pyruvate + H2O => AMP + 2 H(+) + phosphoenolpyruvate + phosphate [cytoplasm]. Genes: peg.1886
- ATP:pyruvate 2-O-phosphotransferase (rxn00148): ADP + H(+) + phosphoenolpyruvate <=> ATP + pyruvate [cytoplasm]. Genes: peg.2921
- ATP:shikimate 3-phosphotransferase (rxn01739): ADP + 3-phosphoshikimate + H(+) <=> ATP + shikimate [cytoplasm]. Genes: peg.316
- ATP:thymidine 5'-phosphotransferase (rxn01143): ADP + H(+) + dTMP <=> ATP + thymidine [cytoplasm]. Genes: peg.3713
- ATP:thiamine diphosphotransferase (rxn00440): AMP + H(+) + thiamine diphosphate <=> ATP + thiamine [cytoplasm]. Genes: peg.1582
- ATP:thiamin-phosphate phosphotransferase (rxn00438): ADP + thiamine diphosphate <=> ATP + thiamine phosphate [cytoplasm]. Genes: peg.590
- ATP:dUMP phosphotransferase (rxn01517): ADP + dUDP <=> ATP + dUMP [cytoplasm]. Genes: peg.1654
- ATP:D-fructose 6-phosphotransferase (rxn00547): beta-D-fructose 6-phosphate + ADP + H(+) <=> D-fructose + ATP [cytoplasm]. Genes: peg.617 or peg.586
- ATP:beta-D-glucose 6-phosphotransferase (rxn01169): beta-D-glucose 6-phosphate + ADP + H(+) <=> beta-D-glucose + ATP [cytoplasm]. Genes: peg.2489
- diacylglycerol kinase (n-C14:0) (rxn08295): ADP + 1,2-ditetradecanoyl-sn-glycerol 3-phosphate <=> ATP + 1,2 ditetradecanoylglycerol [cytoplasm]. Genes: peg.2534
- diacylglycerol kinase (n-C16:0) (rxn08297): ADP + 1,2-dihexadecanoyl-sn-glycerol 3-phosphate <=> ATP + 1,2-dihexadecanoyl-sn-glycerol [cytoplasm]. Genes: peg.2534
- diacylglycerol kinase (n-C18:0) (rxn08299): ADP + 1,2-dioctadecanoyl-sn-glycerol 3-phosphate <=> ATP + 1,2-dioctadecanoylglycerol [cytoplasm]. Genes: peg.2534
- Phosphatidylglycerol synthase (n-C14:0) (rxn09109): CMP + Phosphatidylglycerophosphate (ditetradecanoyl, n-C14:0) <=> sn-glycerol 3-phosphate + CDP-1,2-ditetradecanoylglycerol [cytoplasm]. Genes: peg.1695
- Phosphatidylglycerol synthase (n-C14:1) (rxn09110): CMP + Phosphatidylglycerophosphate (ditetradec-7-enoyl, n-C14:1) <=> sn-glycerol 3-phosphate + CDP-1,2-ditetradec-7-enoylglycerol [cytoplasm]. Genes: peg.1695
- Phosphatidylglycerol synthase (n-C18:1) (rxn09114): CMP + Phosphatidylglycerophosphate (dioctadec-11-enoyl, n-C18:1) <=> sn-glycerol 3-phosphate + CDP-1,2-dioctadec-11-enoylglycerol [cytoplasm]. Genes: peg.1695
- Phosphatidylserine syntase (n-C12:0) (rxn09205): CDP-1,2-didodecanoylglycerol + L-serine => CMP + phosphatidylserine didodecanoyl [cytoplasm]. Genes: peg.228
- Phosphatidylserine syntase (n-C14:0) (rxn09206): CDP-1,2-ditetradecanoylglycerol + L-serine => CMP + phosphatidylserine ditetradecanoyl [cytoplasm]. Genes: peg.228
- Phosphatidylserine syntase (n-C14:1) (rxn09207): CDP-1,2-ditetradec-7-enoylglycerol + L-serine => CMP + phosphatidylserine ditetradec-7-enoyl [cytoplasm]. Genes: peg.228
- Phosphatidylserine syntase (n-C16:1) (rxn09209): CDP-1,2-dihexadec-9-enoylglycerol + L-serine => CMP + phosphatidylserine dihexadec-9-enoyl [cytoplasm]. Genes: peg.228
- Phosphatidylserine syntase (n-C18:1) (rxn09211): CDP-1,2-dioctadec-11-enoylglycerol + L-serine => CMP + phosphatidylserine dioctadec-11-enoyl [cytoplasm]. Genes: peg.228
- CDP-glycerol:poly(glycerophosphate) glycerophosphotransferase (rxn10192): 45 CMP + Prenol-45n teichoic acid <=> N-acetyl-beta-D-mannosaminyl-(1->4)-N-acetyl-alpha-D-glucosaminyl di-trans,octa-cis-undecaprenyl diphosphate + 45 CDP-glycerol [cytoplasm]. Genes: peg.3579 and peg.3583
- isoheptadecanoyl-phosphatidate cytidylyltransferase (rxn10220): CTP + 1,2-diisoheptadecanoyl-sn-glycerol 3-phosphate <=> diphosphate + CDP-1,2-diisoheptadecanoylglycerol [cytoplasm]. Genes: peg.1657
- anteisoheptadecanoyl-phosphatidate cytidylyltransferase (rxn10221): CTP + 1,2-dianteisoheptadecanoyl-sn-glycerol 3-phosphate <=> diphosphate + CDP-1,2-dianteisoheptadecanoylglycerol [cytoplasm]. Genes: peg.1657
- isotetradecanoyl-phosphatidate cytidylyltransferase (rxn10222): CTP + 1,2-diisotetradecanoyl-sn-glycerol 3-phosphate <=> diphosphate + CDP-1,2-diisotetradecanoylglycerol [cytoplasm]. Genes: peg.1657
- isopentadecanoyl-phosphatidate cytidylyltransferase (rxn10223): CTP + 1,2-diisopentadecanoyl-sn-glycerol 3-phosphate <=> diphosphate + CDP-1,2-diisopentadecanoylglycerol [cytoplasm]. Genes: peg.1657
- anteisopentadecanoyl-phosphatidate cytidylyltransferase (rxn10224): CTP + 1,2-dianteisopentadecanoyl-sn-glycerol 3-phosphate <=> diphosphate + CDP-1,2-dianteisopentadecanoylglycerol [cytoplasm]. Genes: peg.1657
- isohexadecanoyl-phosphatidate cytidylyltransferase (rxn10225): CTP + 1,2-diisohexadecanoyl-sn-glycerol 3-phosphate <=> diphosphate + CDP-1,2-diisohexadecanoylglycerol [cytoplasm]. Genes: peg.1657
- isoheptadecanoyl-CDPdiacylglycerol-serine O-phosphatidyltransferase (rxn10226): L-serine + CDP-1,2-diisoheptadecanoylglycerol => CMP + Diisoheptadecanoylphosphatidylserine [cytoplasm]. Genes: peg.228
- anteisoheptadecanoyl-CDPdiacylglycerol-serine O-phosphatidyltransferase (rxn10227): L-serine + CDP-1,2-dianteisoheptadecanoylglycerol => CMP + Dianteisoheptadecanoylphosphatidylserine [cytoplasm]. Genes: peg.228
- isotetradecanoyl-CDPdiacylglycerol-serine O-phosphatidyltransferase (rxn10228): L-serine + CDP-1,2-diisotetradecanoylglycerol => CMP + Diisotetradecanoylphosphatidylserine [cytoplasm]. Genes: peg.228
- isopentadecanoyl-CDPdiacylglycerol-serine O-phosphatidyltransferase (rxn10229): L-serine + CDP-1,2-diisopentadecanoylglycerol => CMP + Diisopentadecanoylphosphatidylserine [cytoplasm]. Genes: peg.228
- anteisopentadecanoyl-CDPdiacylglycerol-serine O-phosphatidyltransferase (rxn10230): L-serine + CDP-1,2-dianteisopentadecanoylglycerol => CMP + Dianteisopentadecanoylphosphatidylserine [cytoplasm]. Genes: peg.228
- isohexadecanoyl-CDPdiacylglycerol-serine O-phosphatidyltransferase (rxn10231): L-serine + CDP-1,2-diisohexadecanoylglycerol => CMP + Diisohexadecanoylphosphatidylserine [cytoplasm]. Genes: peg.228
- isoheptadecanoyl-Diacylglycerol kinase (rxn10253): ADP + 1,2-diisoheptadecanoyl-sn-glycerol 3-phosphate <=> ATP + 1,2-Diisoheptadecanoyl-sn-glycerol [cytoplasm]. Genes: peg.2534
- anteisoheptadecanoyl-Diacylglycerol kinase (rxn10254): ADP + 1,2-dianteisoheptadecanoyl-sn-glycerol 3-phosphate <=> ATP + 1,2-Dianteisoheptadecanoyl-sn-glycerol [cytoplasm]. Genes: peg.2534
- isotetradecanoyl-Diacylglycerol kinase (rxn10255): ADP + 1,2-diisotetradecanoyl-sn-glycerol 3-phosphate <=> ATP + 1,2-Diisotetradecanoyl-sn-glycerol [cytoplasm]. Genes: peg.2534
- isopentadecanoyl-Diacylglycerol kinase (rxn10256): ADP + 1,2-diisopentadecanoyl-sn-glycerol 3-phosphate <=> ATP + 1,2-Diisopentadecanoyl-sn-glycerol [cytoplasm]. Genes: peg.2534
- anteisopentadecanoyl-Diacylglycerol kinase (rxn10257): ADP + 1,2-dianteisopentadecanoyl-sn-glycerol 3-phosphate <=> ATP + 1,2-Dianteisopentadecanoyl-sn-glycerol [cytoplasm]. Genes: peg.2534
- isohexadecanoyl-Diacylglycerol kinase (rxn10258): ADP + 1,2-diisohexadecanoyl-sn-glycerol 3-phosphate <=> ATP + 1,2-Diisohexadecanoyl-sn-glycerol [cytoplasm]. Genes: peg.2534
- isoheptadecanoyl-CDPdiacylglycerol:sn-glycerol-3-phosphate 3-phosphatidyltransferase (rxn10259): CMP + Diisoheptadecanoylphosphatidylglycerophosphate <=> sn-glycerol 3-phosphate + CDP-1,2-diisoheptadecanoylglycerol [cytoplasm]. Genes: peg.1695
- anteisoheptadecanoyl-CDPdiacylglycerol:sn-glycerol-3-phosphate 3-phosphatidyltransferase (rxn10260): CMP + Dianteisoheptadecanoylphosphatidylglycerophosphate <=> sn-glycerol 3-phosphate + CDP-1,2-dianteisoheptadecanoylglycerol [cytoplasm]. Genes: peg.1695
- isotetradecanoyl-CDPdiacylglycerol:sn-glycerol-3-phosphate 3-phosphatidyltransferase (rxn10261): CMP + Diisotetradecanoylphosphatidylglycerophosphate <=> sn-glycerol 3-phosphate + CDP-1,2-diisotetradecanoylglycerol [cytoplasm]. Genes: peg.1695
- isopentadecanoyl-CDPdiacylglycerol:sn-glycerol-3-phosphate 3-phosphatidyltransferase (rxn10262): CMP + Diisopentadecanoylphosphatidylglycerophosphate <=> sn-glycerol 3-phosphate + CDP-1,2-diisopentadecanoylglycerol [cytoplasm]. Genes: peg.1695
- anteisopentadecanoyl-CDPdiacylglycerol:sn-glycerol-3-phosphate 3-phosphatidyltransferase (rxn10263): CMP + Dianteisopentadecanoylphosphatidylglycerophosphate <=> sn-glycerol 3-phosphate + CDP-1,2-dianteisopentadecanoylglycerol [cytoplasm]. Genes: peg.1695
- isohexadecanoyl-CDPdiacylglycerol:sn-glycerol-3-phosphate 3-phosphatidyltransferase (rxn10264): CMP + Diisohexadecanoylphosphatidylglycerophosphate <=> sn-glycerol 3-phosphate + CDP-1,2-diisohexadecanoylglycerol [cytoplasm]. Genes: peg.1695
- palmitoyl-lipoteichoic acid synthesis (n=24), linked, unsubstituted (rxn10289): 24 CMP + Palmitoyllipoteichoic acid (n=24), linked, unsubstituted <=> Diglucosyl-1,2 dipalmitoylglycerol + 24 CDP-glycerol [cytoplasm]. Genes: peg.3579
- myristoyl-lipoteichoic acid synthesis (n=24), linked, unsubstituted (rxn10290): 24 CMP + Myristoyllipoteichoic acid (n=24), linked, unsubstituted <=> Diglucosyl-1,2 dimyristoylglycerol + 24 CDP-glycerol [cytoplasm]. Genes: peg.3579
- stearoyl-lipoteichoic acid synthesis (n=24), linked, unsubstituted (rxn10291): 24 CMP + Stearoyllipoteichoic acid (n=24), linked, unsubstituted <=> Diglucosyl-1,2 distearoylglycerol + 24 CDP-glycerol [cytoplasm]. Genes: peg.3579
- isoheptadecanoyl-lipoteichoic acid synthesis (n=24), linked, unsubstituted (rxn10292): 24 CMP + Isoheptadecanoyllipoteichoic acid (n=24), linked, unsubstituted <=> Diglucosyl-1,2 diisoheptadecanoylglycerol + 24 CDP-glycerol [cytoplasm]. Genes: peg.3579
- anteisoheptadecanoyl-lipoteichoic acid synthesis (n=24), linked, unsubstituted (rxn10293): 24 CMP + Anteisoheptadecanoyllipoteichoic acid (n=24), linked, unsubstituted <=> Diglucosyl-1,2 dianteisoheptadecanoylglycerol + 24 CDP-glycerol [cytoplasm]. Genes: peg.3579
- isotetradecanoyl-lipoteichoic acid synthesis (n=24), linked, unsubstituted (rxn10294): 24 CMP + Isotetradecanoyllipoteichoic acid (n=24), linked, unsubstituted <=> Diglucosyl-1,2 diisotetradecanoylglycerol + 24 CDP-glycerol [cytoplasm]. Genes: peg.3579
- isopentadecanoyl-lipoteichoic acid synthesis (n=24), linked, unsubstituted (rxn10295): 24 CMP + Isopentadecanoyllipoteichoic acid (n=24), linked, unsubstituted <=> Diglucosyl-1,2 diisopentadecanoylglycerol + 24 CDP-glycerol [cytoplasm]. Genes: peg.3579
- anteisopentadecanoyl-lipoteichoic acid synthesis (n=24), linked, unsubstituted (rxn10296): 24 CMP + Anteisopentadecanoyllipoteichoic acid (n=24), linked, unsubstituted <=> Diglucosyl-1,2 dianteisopentadecanoylglycerol + 24 CDP-glycerol [cytoplasm]. Genes: peg.3579
- isohexadecanoyl-lipoteichoic acid synthesis (n=24), linked, unsubstituted (rxn10297): 24 CMP + Isohexadecanoyllipoteichoic acid (n=24), linked, unsubstituted <=> Diglucosyl-1,2 diisohexadecanoylglycerol + 24 CDP-glycerol [cytoplasm]. Genes: peg.3579
- palmitoyl-lipoteichoic acid synthesis (n=24), linked, N-acetylglucosamine substituted (rxn10307): 24 UDP + Palmitoyllipoteichoic acid (n=24), linked, N-acetyl-D-glucosamine <=> 24 UDP-N-acetyl-alpha-D-glucosamine + Palmitoyllipoteichoic acid (n=24), linked, unsubstituted [cytoplasm]. Genes: peg.3559
- myristoyl-lipoteichoic acid synthesis (n=24), linked, N-acetylglucosamine substituted (rxn10308): 24 UDP + Myristoyllipoteichoic acid (n=24), linked, N-acetyl-D-glucosamine <=> 24 UDP-N-acetyl-alpha-D-glucosamine + Myristoyllipoteichoic acid (n=24), linked, unsubstituted [cytoplasm]. Genes: peg.3559
- stearoyl-lipoteichoic acid synthesis (n=24), linked, N-acetylglucosamine substituted (rxn10309): 24 UDP + Stearoyllipoteichoic acid (n=24), linked, N-acetyl-D-glucosamine <=> 24 UDP-N-acetyl-alpha-D-glucosamine + Stearoyllipoteichoic acid (n=24), linked, unsubstituted [cytoplasm]. Genes: peg.3559
- isoheptadecanoyl-lipoteichoic acid synthesis (n=24), linked, N-acetylglucosamine substituted (rxn10310): 24 UDP + Isoheptadecanoyllipoteichoic acid (n=24), linked, N-acetyl-D-glucosamine <=> 24 UDP-N-acetyl-alpha-D-glucosamine + Isoheptadecanoyllipoteichoic acid (n=24), linked, unsubstituted [cytoplasm]. Genes: peg.3559
- anteisoheptadecanoyl-lipoteichoic acid synthesis (n=24), linked, N-acetylglucosamine substituted (rxn10311): 24 UDP + Anteisoheptadecanoyllipoteichoic acid (n=24), linked, N-acetyl-D-glucosamine <=> 24 UDP-N-acetyl-alpha-D-glucosamine + Anteisoheptadecanoyllipoteichoic acid (n=24), linked, unsubstituted [cytoplasm]. Genes: peg.3559
- isotetradecanoyl-lipoteichoic acid synthesis (n=24), linked, N-acetylglucosamine substituted (rxn10312): 24 UDP + Isotetradecanoyllipoteichoic acid (n=24), linked, N-acetyl-D-glucosamine <=> 24 UDP-N-acetyl-alpha-D-glucosamine + Isotetradecanoyllipoteichoic acid (n=24), linked, unsubstituted [cytoplasm]. Genes: peg.3559
- isopentadecanoyl-lipoteichoic acid synthesis (n=24), linked, N-acetylglucosamine substituted (rxn10313): 24 UDP + Isopentadecanoyllipoteichoic acid (n=24), linked, N-acetyl-D-glucosamine <=> 24 UDP-N-acetyl-alpha-D-glucosamine + Isopentadecanoyllipoteichoic acid (n=24), linked, unsubstituted [cytoplasm]. Genes: peg.3559
- anteisopentadecanoyl-lipoteichoic acid synthesis (n=24), linked, N-acetylglucosamine substituted (rxn10314): 24 UDP + Anteisopentadecanoyllipoteichoic acid (n=24), linked, N-acetyl-D-glucosamine <=> 24 UDP-N-acetyl-alpha-D-glucosamine + Anteisopentadecanoyllipoteichoic acid (n=24), linked, unsubstituted [cytoplasm]. Genes: peg.3559
- isohexadecanoyl-lipoteichoic acid synthesis (n=24), linked, N-acetylglucosamine substituted (rxn10315): 24 UDP + Isohexadecanoyllipoteichoic acid (n=24), linked, N-acetyl-D-glucosamine <=> 24 UDP-N-acetyl-alpha-D-glucosamine + Isohexadecanoyllipoteichoic acid (n=24), linked, unsubstituted [cytoplasm]. Genes: peg.3559
- ATP:2-amino-4-hydroxy-6-hydroxymethyl-7,8-dihydropteridine 6'-pyrophosphotransferase (rxn02503): AMP + H(+) + (7,8-dihydropterin-6-yl)methyl diphosphate <=> ATP + 6-hydroxymethyl-7,8-dihydropterin [cytoplasm]. Genes: peg.79
- UDP-N-acetylmuramoyl-L-alanyl-gamma-D-glutamyl-meso-2,6-diaminopimeloyl-D-alanyl-D-alanine:undecaprenyl-phosphate phospho-N-acetylmuramoyl-pentapeptide-transferase (rxn03904): UMP + di-trans,octa-cis-undecaprenyl diphospho-N-acetyl-alpha-D-muramoyl-L-alanyl-D-glutamyl-meso-2,6-diaminopimeloyl-D-alanyl-D-alanine <=> all-trans-undecaprenyl phosphate + UDP-N-acetylmuramoyl-L-alanyl-D-glutamyl-6-carboxy-L-lysyl-D-alanyl- D-alanine [cytoplasm]. Genes: peg.1521
- ATP:Sedoheptulose 7-phosphate 1-phosphotransferase (rxn01343): ADP + H(+) + D-sedoheptulose 1,7-bisphosphate <=> ATP + D-sedoheptulose 7-phosphate [cytoplasm]. Genes: peg.2922
- Phosphatidylglycerol synthase (n-C16:0) (rxn09111): CMP + Phosphatidylglycerophosphate dihexadecanoyl <=> sn-glycerol 3-phosphate + CDP-1,2-dihexadecanoylglycerol [cytoplasm]. Genes: peg.1695
- Phosphatidylglycerol synthase (n-C16:1) (rxn09112): CMP + Phosphatidylglycerophosphate dihexadec-9-enoyl <=> sn-glycerol 3-phosphate + CDP-1,2-dihexadec-9-enoylglycerol [cytoplasm]. Genes: peg.1695
- Phosphatidylglycerol synthase (n-C18:0) (rxn09113): CMP + Phosphatidylglycerophosphate dioctadecanoyl <=> 1,2-dioctadecanoyl-sn-glycero-3-cytidine 5'-diphosphate + sn-glycerol 3-phosphate [cytoplasm]. Genes: peg.1695
- Phosphatidylserine syntase (n-C16:0) (rxn09208): CDP-1,2-dihexadecanoylglycerol + L-serine => CMP + phosphatidylserine dihexadecanoyl [cytoplasm]. Genes: peg.228
- Phosphatidylserine syntase (n-C18:0) (rxn09210): 1,2-dioctadecanoyl-sn-glycero-3-cytidine 5'-diphosphate + L-serine => CMP + phosphatidylserine dioctadecanoyl [cytoplasm]. Genes: peg.228
- UTP:N-acetyl-alpha-D-glucosamine-1-phosphate uridylyltransferase (rxn00293): UTP + N-acetyl-D-mannosamine 1-phosphate + H(+) <=> diphosphate + UDP-N-acetyl-alpha-D-glucosamine [cytoplasm]. Genes: peg.50
- UDPMurAc(oyl-L-Ala-D-gamma-Glu-L-Lys-D-Ala-D-Ala):undecaprenyl-phosphate phospho-N-acetylmuramoyl-pentapeptide-transferase (rxn03903): UMP + Mur2Ac(oyl-L-Ala-gamma-D-Glu-L-Lys-D-Ala-D-Ala)-di-trans,octa-cis-undecaprenyl diphosphate <=> all-trans-undecaprenyl phosphate + UDP-N-acetyl-alpha-D-muramoyl-L-alanyl-gamma-D-glutamyl-L-lysyl-D-alanyl-D-alanine [cytoplasm]. Genes: peg.1521
- ATP:L-xylulose 1-phosphotransferase (rxn01390): ADP + L-xylulose 1-phosphate <=> ATP + Lyxulose + H(+) [cytoplasm]. Genes: peg.3123
- UDP-N-acetyl-D-glucosamine:undecaprenyl-phosphate N-acetyl-D-glucosamine phosphotransferase (rxn08040): N-acetyl-alpha-D-glucosaminyl-di-trans,octa-cis-undecaprenyl diphosphate + UMP <=> UDP-N-acetyl-alpha-D-glucosamine + all-trans-undecaprenyl phosphate [cytoplasm]. Genes: peg.3559
- CTP:N-acetylneuraminate cytidylyltransferase (rxn00827): CTP + N-acetylneuraminate => CMP-N-acetyl-beta-neuraminate + diphosphate [cytoplasm]. Genes: peg.3790
- CoA:apo-[acyl-carrier-protein] pantetheinephosphotransferase (rxn06023): adenosine 3',5'-bisphosphate + ACP <=> CoA + Apoprotein [acyl carrier protein] [cytoplasm]. Genes: peg.462
- ATP:4-(Cytidine 5'-diphospho)-2-C-methyl-D-erythritol 2-phosphotransferase (rxn03908): ADP + 4-CDP-2-C-methyl-D-erythritol 2-phosphate + H(+) <=> ATP + 4-CDP-2-C-methyl-D-erythritol [cytoplasm]. Genes: peg.46
- CTP: 2-C-Methyl-D-erythritol 4-phosphate cytidylyltransferase (rxn03907): CTP + H(+) + 2-C-methyl-D-erythritol 4-phosphate <=> diphosphate + 4-CDP-2-C-methyl-D-erythritol [cytoplasm]. Genes: peg.90
- CDP-diacylglycerol synthetase (n-C14:0) (rxn08307): CTP + 1,2-ditetradecanoyl-sn-glycerol 3-phosphate <=> diphosphate + CDP-1,2-ditetradecanoylglycerol [cytoplasm]. Genes: peg.1657
- CDP-diacylglycerol synthetase (n-C14:1) (rxn08308): CTP + 1,2-ditetradec-7-enoyl-sn-glycerol 3-phosphate <=> diphosphate + CDP-1,2-ditetradec-7-enoylglycerol [cytoplasm]. Genes: peg.1657
- CDP-diacylglycerol synthetase (n-C16:0) (rxn08309): CTP + 1,2-dihexadecanoyl-sn-glycerol 3-phosphate <=> diphosphate + CDP-1,2-dihexadecanoylglycerol [cytoplasm]. Genes: peg.1657
- CDP-diacylglycerol synthetase (n-C16:1) (rxn08310): CTP + 1,2-dihexadec-9-enoyl-sn-glycerol 3-phosphate <=> diphosphate + CDP-1,2-dihexadec-9-enoylglycerol [cytoplasm]. Genes: peg.1657
- CDP-diacylglycerol synthetase (n-C18:0) (rxn08311): CTP + 1,2-dioctadecanoyl-sn-glycerol 3-phosphate <=> diphosphate + 1,2-dioctadecanoyl-sn-glycero-3-cytidine 5'-diphosphate [cytoplasm]. Genes: peg.1657
- CDP-diacylglycerol synthetase (n-C18:1) (rxn08312): CTP + 1,2-dioctadec-11-enoyl-sn-glycerol 3-phosphate <=> diphosphate + CDP-1,2-dioctadec-11-enoylglycerol [cytoplasm]. Genes: peg.1657
- ATP:dGMP phosphotransferase (rxn01509): ADP + dGDP <=> ATP + dGMP [cytoplasm]. Genes: peg.1570
- ATP:deoxyguanosine 5'-phosphotransferase (rxn01444): ADP + H(+) + dGMP <=> ATP + 2'-deoxyguanosine [cytoplasm]. Genes: peg.14 and peg.15
- ATP:GMP phosphotransferase (rxn00239): GMP + ATP <=> GDP + ADP [cytoplasm]. Genes: peg.1570
- Guanylate kinase (rxn09562): GMP + dATP <=> GDP + dADP [cytoplasm]. Genes: peg.1570
- ATP:GTP 3'-diphosphotransferase (rxn00303): GTP + ATP <=> AMP + guanosine 3'-diphosphate 5'-triphosphate [cytoplasm]. Genes: peg.1161 or peg.2763
- ATP:4-amino-5-hydroxymethyl-2-methylpyrimidine 5-phosphotransferase (rxn02484): 4-amino-2-methyl-5-(phosphooxymethyl)pyrimidine + ADP + H(+) <=> 4-amino-5-hydroxymethyl-2-methylpyrimidine + ATP [cytoplasm]. Genes: peg.1172 or peg.3807
- ATP:UDP phosphotransferase (rxn00117): UTP + ADP <=> UDP + ATP [cytoplasm]. Genes: peg.2277
- ATP:CDP phosphotransferase (rxn00409): CDP + ATP <=> CTP + ADP [cytoplasm]. Genes: peg.2277
- ATP:nicotinamide-nucleotide adenylyltransferase (rxn02155): deamido-NAD(+) + diphosphate <=> nicotinate beta-D-ribonucleotide + ATP + H(+) [cytoplasm]. Genes: peg.2567
- Phosphatidylglycerol synthase (n-C12:0) (rxn09108): CMP + Phosphatidylglycerophosphate (didodecanoyl, n-C12:0) <=> sn-glycerol 3-phosphate + CDP-1,2-didodecanoylglycerol [cytoplasm]. Genes: peg.1695
- ATP:sulfate adenylyltransferase (rxn00379): adenosine 5'-phosphosulfate + diphosphate <=> ATP + H(+) + sulfate [cytoplasm]. Genes: peg.1092 or peg.1561
- ATP:UMP phosphotransferase (rxn00119): UDP + ADP <=> UMP + ATP [cytoplasm]. Genes: peg.1654
- ATP:uridine 5'-phosphotransferase (rxn00709): uridine + ATP <=> ADP + UMP + H(+) [cytoplasm]. Genes: peg.2736
- GTP:uridine 5'-phosphotransferase (rxn00713): uridine + GTP <=> GDP + UMP + H(+) [cytoplasm]. Genes: peg.2736
- UTP:cytidine 5'-phosphotransferase (rxn00368): UTP + cytidine <=> UDP + CMP + H(+) [cytoplasm]. Genes: peg.2736
- UTP:uridine 5'-phosphotransferase (rxn00712): UTP + uridine <=> UDP + UMP + H(+) [cytoplasm]. Genes: peg.2736
- ITP:cytidine 5'-phosphotransferase (rxn00707): CMP + IDP + H(+) <=> ITP + cytidine [cytoplasm]. Genes: peg.2293
- ATP:IDP phosphotransferase (rxn00515): ITP + ADP <=> IDP + ATP [cytoplasm]. Genes: peg.2277
- ATP:D-ribose-5-phosphate diphosphotransferase (rxn00770): alpha-D-ribofuranose 5-phosphate + ATP <=> 5-phospho-alpha-D-ribose 1-diphosphate + AMP + 3 H(+) [cytoplasm]. Genes: peg.51
- ITP:uridine 5'-phosphotransferase (rxn00715): uridine + ITP <=> IDP + UMP + H(+) [cytoplasm]. Genes: peg.2736
- ATP:adenylylsulfate 3'-phosphotransferase (rxn00361): adenosine 5'-phosphosulfate + ATP <=> 3'-phosphoadenylyl sulfate + ADP + H(+) [cytoplasm]. Genes: peg.1091 or peg.1562
- ATP:pantetheine-4'-phosphate adenylyltransferase (rxn02175): 3'-dephospho-CoA + diphosphate <=> ATP + H(+) + (R)-4'-phosphopantetheine [cytoplasm]. Genes: peg.1504
- ATP:GDP phosphotransferase (rxn00237): GDP + ATP <=> GTP + ADP [cytoplasm]. Genes: peg.2277
- ATP:CMP phosphotransferase (rxn00364): CDP + ADP <=> CMP + ATP [cytoplasm]. Genes: peg.2293
- CDP-diacylglycerol synthetase (n-C12:0) (rxn08306): CTP + 1,2-didodecanoyl-sn-glycerol 3-phosphate <=> diphosphate + CDP-1,2-didodecanoylglycerol [cytoplasm]. Genes: peg.1657
- dATP:cytidine 5'-phosphotransferase (rxn01128): CMP + H(+) + dADP <=> cytidine + dATP [cytoplasm]. Genes: peg.2736
- dATP:uridine 5'-phosphotransferase (rxn01129): uridine + dATP <=> UMP + H(+) + dADP [cytoplasm]. Genes: peg.2736
- dCTP:cytidine 5'-phosphotransferase (rxn01705): CMP + H(+) + dCDP <=> cytidine + dCTP [cytoplasm]. Genes: peg.2736
- dCTP:uridine 5'-phosphotransferase (rxn01674): uridine + dCTP <=> UMP + H(+) + dCDP [cytoplasm]. Genes: peg.2736
- dGTP:cytidine 5'-phosphotransferase (rxn01510): CMP + H(+) + dGDP <=> cytidine + dGTP [cytoplasm]. Genes: peg.2736
- dGTP:uridine 5'-phosphotransferase (rxn01370): uridine + dGTP <=> UMP + H(+) + dGDP [cytoplasm]. Genes: peg.2736
- ATP:dephospho-CoA 3'-phosphotransferase (rxn00100): 3'-dephospho-CoA + ATP => ADP + CoA + H(+) [cytoplasm]. Genes: peg.2909
- dTTP:cytidine 5'-phosphotransferase (rxn01515): CMP + dTDP + H(+) <=> cytidine + dTTP [cytoplasm]. Genes: peg.2736
- dTTP:uridine 5'-phosphotransferase (rxn01516): uridine + dTTP <=> UMP + dTDP + H(+) [cytoplasm]. Genes: peg.2736
- dUTP:cytidine 5'-phosphotransferase (rxn01706): CMP + H(+) + dUDP <=> cytidine + dUTP [cytoplasm]. Genes: peg.2736
- dUTP:uridine 5'-phosphotransferase (rxn01679): uridine + dUTP <=> UMP + H(+) + dUDP [cytoplasm]. Genes: peg.2736
- ATP:3-phospho-D-glycerate 1-phosphotransferase (rxn01100): (2R)-3-phospho-glyceroyl phosphate + ADP <=> ATP + (2R)-3-phosphoglycerate [cytoplasm]. Genes: peg.3399
- ATP:S5-methyl-5-thio-D-ribose 1-phosphotransferase (rxn02894): ADP + 5-(methylsulfanyl)-alpha-D-ribose 1-phosphate + H(+) <=> ATP + 5-(methylsulfanyl)-D-ribose [cytoplasm]. Genes: peg.1358
- ATP:D-galactose 1-phosphotransferase (rxn00808): D-galactose + ATP <=> ADP + alpha-D-galactose 1-phosphate + H(+) [cytoplasm]. Genes: peg.3825
- ATP:glycerol 3-phosphotransferase (rxn00615): ADP + sn-glycerol 3-phosphate + H(+) <=> ATP + glycerol [cytoplasm]. Genes: peg.929
- ATP:D-Gluconate 6-phosphotransferase (rxn01275): ADP + 6-phospho-D-gluconate + H(+) <=> D-gluconate + ATP [cytoplasm]. Genes: peg.4012
- dTTP:alpha-D-glucose-1-phosphate thymidylyltransferase (rxn01675): diphosphate + dTDP-alpha-D-glucose <=> alpha-D-glucose 1-phosphate + H(+) + dTTP [cytoplasm]. Genes: peg.3789
- ATP:2-dehydro-3-deoxy-D-gluconate 6-phosphotransferase (rxn01123): ADP + 2-dehydro-3-deoxy-6-phospho-D-gluconate + H(+) <=> 2-dehydro-3-deoxy-D-gluconate + ATP [cytoplasm]. Genes: peg.2216
- UTP:alpha-D-galactose-1-phosphate uridylyltransferase (rxn00355): UTP + alpha-D-galactose 1-phosphate + H(+) <=> UDP-alpha-D-galactose + diphosphate [cytoplasm]. Genes: peg.3824
- ATP:alpha-D-glucose-1-phosphate adenylyltransferase (rxn00695): diphosphate + ADP-alpha-D-glucose <=> alpha-D-glucose 1-phosphate + ATP + H(+) [cytoplasm]. Genes: peg.3099 and peg.3100
- ATP:D-tagatose-6-phosphate 1-phosphotransferase (rxn02314): D-tagatofuranose 6-phosphate + ATP <=> ADP + D-tagatofuranose 1,6-bisphosphate + H(+) [cytoplasm]. Genes: peg.2922
- ATP:D-fructose-6-phosphate 1-phosphotransferase (rxn00545): beta-D-fructose 6-phosphate + ATP <=> ADP + beta-D-fructose 1,6-bisphosphate + H(+) [cytoplasm]. Genes: peg.2922
- ATP:D-ribulose 5-phosphotransferase (rxn01114): ADP + D-ribulose 5-phosphate + H(+) <=> ATP + alpha-D-ribulose [cytoplasm]. Genes: peg.2882
- ATP:L-ribulose 5-phosphotransferase (rxn01763): ADP + H(+) + L-ribulose 5-phosphate <=> ATP + beta-L-ribulofuranose [cytoplasm]. Genes: peg.2882
- ATP:D-xylulose 5-phosphotransferase (rxn01199): ADP + D-xylulose 5-phosphate + H(+) <=> ATP + alpha-D-xylulofuranose [cytoplasm]. Genes: peg.1765
- ATP:D-fructose-1-phosphate 6-phosphotransferase (rxn01492): ADP + beta-D-fructose 1,6-bisphosphate + H(+) <=> beta-D-fructose 1-phosphate + ATP [cytoplasm]. Genes: peg.1441
- R02750 (rxn01987): ADP + 2-deoxy-D-ribose 5-phosphate + H(+) <=> ATP + 2-deoxy-D-ribose [cytoplasm]. Genes: peg.3599
- UTP:alpha-D-glucose-1-phosphate uridylyltransferase (rxn00213): UTP + alpha-D-glucose 1-phosphate + H(+) <=> diphosphate + UDP-alpha-D-glucose [cytoplasm]. Genes: peg.3576 or peg.1821 or peg.3088 or peg.3573
- ATP:L-rhamnulose 1-phosphotransferase (rxn02161): ADP + L-rhamnulose 1-phosphate + H(+) <=> L-rhamnulose + ATP [cytoplasm]. Genes: peg.3123
- CTP:alpha-D-glucose-1-phosphate cytidylyltransferase (rxn00702): CTP + alpha-D-glucose 1-phosphate + H(+) <=> diphosphate + CDP-alpha-D-glucose [cytoplasm]. Genes: peg.727
- CTP:sn-glycerol-3-phosphate cytidylyltransferase (rxn00621): CTP + sn-glycerol 3-phosphate + H(+) <=> diphosphate + CDP-glycerol [cytoplasm]. Genes: peg.3581
- ATP:D-ribose 5-phosphotransferase (rxn00772): ADP + alpha-D-ribofuranose 5-phosphate <=> D-ribose + ATP + H(+) [cytoplasm]. Genes: peg.3599
- ATP:cytidine 5'-phosphotransferase (rxn00365): CMP + ADP + H(+) <=> cytidine + ATP [cytoplasm]. Genes: peg.2736
- GTP:cytidine 5'-phosphotransferase (rxn00369): GDP + CMP + H(+) <=> GTP + cytidine [cytoplasm]. Genes: peg.2736
- ATP:D-glucose 6-phosphotransferase (rxn00216): ADP + D-glucose 6-phosphate + H(+) <=> D-glucose + ATP [cytoplasm]. Genes: peg.2489
- ATP:riboflavin 5'-phosphotransferase (rxn00392): ADP + FMN <=> ATP + 2 H(+) + riboflavin [cytoplasm]. Genes: peg.2933
- ATP:FMN adenylyltransferase (rxn00122): FMN + ATP + H(+) => diphosphate + FAD [cytoplasm]. Genes: peg.2933
- ATP:N-acetyl-L-glutamate 5-phosphotransferase (rxn01917): ADP + N-acetyl-L-glutamyl 5-phosphate <=> ATP + N-acetyl-L-glutamate [cytoplasm]. Genes: peg.1122
- ATP:L-aspartate 4-phosphotransferase (rxn00337): ADP + 4-phospho-L-aspartate <=> L-aspartate + ATP [cytoplasm]. Genes: peg.1679 or peg.2850 or peg.380
- ATP:acetate phosphotransferase (rxn00225): ADP + acetyl phosphate <=> ATP + acetate [cytoplasm]. Genes: peg.2950
- ATP:AMP phosphotransferase (rxn00097): 2 ADP <=> AMP + ATP [cytoplasm]. Genes: peg.137
- adenylate kinase (Inorganic triphosphate) (rxn10052): ADP + diphosphate <=> AMP + H(+) + triphosphate [cytoplasm]. Genes: peg.137
- ATP:nicotinamide-nucleotide adenylyltransferase (rxn00105): diphosphate + NAD(+) <=> ATP + H(+) + beta-nicotinamide D-ribonucleotide [cytoplasm]. Genes: peg.2567
- ATP:propanoate phosphotransferase (rxn00985): propanoate + ATP <=> ADP + propanoyl phosphate [cytoplasm]. Genes: peg.2950
- ATP:dAMP phosphotransferase (rxn01127): ADP + dADP <=> ATP + dAMP [cytoplasm]. Genes: peg.137
- ATP:dGDP phosphotransferase (rxn01353): ADP + dGTP <=> ATP + dGDP [cytoplasm]. Genes: peg.2277
- ATP:butanoate 1-phosphotransferase (rxn01236): ADP + butanoyl phosphate <=> ATP + butanoate [cytoplasm]. Genes: peg.2411
- ATP:dCMP phosphotransferase (rxn01219): ADP + dCDP <=> ATP + dCMP [cytoplasm]. Genes: peg.2293
- ATP:deoxyadenosine 5'-phosphotransferase (rxn01508): ADP + H(+) + dAMP <=> ATP + 2'-deoxyadenosine [cytoplasm]. Genes: peg.14 and peg.15
- diacylglycerol kinase (n-C12:0) (rxn08294): ADP + 1,2-didodecanoyl-sn-glycerol 3-phosphate <=> ATP + 1,2-Diacyl-sn-glycerol (didodecanoyl, n-C12:0) [cytoplasm]. Genes: peg.2534
- diacylglycerol kinase (n-C14:1) (rxn08296): ADP + 1,2-ditetradec-7-enoyl-sn-glycerol 3-phosphate <=> ATP + 1,2-Diacyl-sn-glycerol (ditetradec-7-enoyl, n-C14:1) [cytoplasm]. Genes: peg.2534
- diacylglycerol kinase (n-C16:1) (rxn08298): ADP + 1,2-dihexadec-9-enoyl-sn-glycerol 3-phosphate <=> ATP + 1,2-Diacyl-sn-glycerol (dihexadec-9-enoyl, n-C16:1) [cytoplasm]. Genes: peg.2534
- diacylglycerol kinase (n-C18:1) (rxn08300): ADP + 1,2-dioctadec-11-enoyl-sn-glycerol 3-phosphate <=> ATP + 1,2-Diacyl-sn-glycerol (dioctadec-11-enoyl, n-C18:1) [cytoplasm]. Genes: peg.2534
- ATP:dTMP phosphotransferase (rxn01513): ADP + dTDP <=> ATP + dTMP [cytoplasm]. Genes: peg.28
- ATP:deoxyuridine 5'-phosphotransferase (rxn01518): ADP + H(+) + dUMP <=> ATP + 2'-deoxyuridine [cytoplasm]. Genes: peg.3713

Group: Transferases: transferring phosphorus-containing groups (EC 2.7)
